MapMan bin: RNA processing > messenger ribonucleoparticle (mRNP) export > TREX/THO mRNP trafficking complex > mRNA export adaptor activities > mRNA-binding adaptor (ALY/Tho4)
Species: Marchantia polymorpha
Database: MapMan bin assignment (PLAZA 5.0)
Identifier: 16.10.1.2.1
Parent bin: RNA processing > messenger ribonucleoparticle (mRNP) export > TREX/THO mRNP trafficking complex > mRNA export adaptor activities

Genes assigned to this bin (1):
- Mapoly0015s0045
